MapMan bin: Cell wall organisation > cutin and suberin > cuticular lipid formation > fatty acyl in-chain hydroxylase
Species: Gossypium hirsutum
Database: MapMan bin assignment (PLAZA 5.0)
Identifier: 21.9.1.2
Parent bin: Cell wall organisation > cutin and suberin > cuticular lipid formation

Genes assigned to this bin (4):
Gohir.D12G091200 Gohir.A10G197700 Gohir.D10G204800 Gohir.A12G078100
